A KEGG organism pathway
Organism: Leptodesmis sichuanensis (Prokaryotes > Bacteria > Cyanobacteriota > Leptodesmis)
Derived from the reference map by orthology, which does not show that the pathway is active here.

[Reactions]
- L-Methionine => S-Adenosyl-L-methionine. Orthophosphate + Diphosphate + S-Adenosyl-L-methionine <=> ATP + L-Methionine + H2O (R00177, EC 2.5.1.6). Catalysed by S-adenosylmethionine synthetase: metK (KIK02_06715), metK (KIK02_14200).
- cis-beta-D-Glucosyl-2-hydroxycinnamate => cis-2-Hydroxycinnamate. cis-beta-D-Glucosyl-2-hydroxycinnamate + H2O <=> cis-2-Hydroxycinnamate + D-Glucose (R04998, EC 3.2.1.21). Catalysed by beta-glucosidase: KIK02_17380; beta-glucosidase: KIK02_12670.

This pathway is Biosynthesis of various plant secondary metabolites - Leptodesmis sichuanensis.
KEGG pathway lsc00999
Class: Metabolism > Biosynthesis of other secondary metabolites
